Organism: Flaviramulus basaltis. Proteins placed by automatic annotation (unreviewed entries).

Other members. Genes: SAMN05428642_101743 (A0A1K2ICH7)

Pathway: UDP-alpha-D-xylose biosynthesis (nucleotide-sugar biosynthesis) in Flaviramulus basaltis.
